Organism: Chlorocebus sabaeus
Source: Rat Genome Database Pathway Ontology annotations
Evidence codes: ISO sequence orthology

Genes annotated directly: ISO from SMPDB (27):
- AKR1C3 (aldo-keto reductase family 1 member C3)
- ALOX12 (arachidonate 12-lipoxygenase, 12S type)
- ALOX12B (arachidonate 12-lipoxygenase, 12R type)
- ALOX15 (arachidonate 15-lipoxygenase)
- ALOX15B (arachidonate 15-lipoxygenase type B)
- ALOX5 (arachidonate 5-lipoxygenase)
- CYP2B6 (cytochrome P450 family 2 subfamily B member 6)
- CYP2C8 (cytochrome P450 family 2 subfamily C member 8)
- CYP2E1 (cytochrome P450 family 2 subfamily E member 1)
- CYP2J2 (cytochrome P450 family 2 subfamily J member 2)
- CYP2U1 (cytochrome P450 family 2 subfamily U member 1)
- CYP4F3 (cytochrome P450 family 4 subfamily F member 3)
- CYP4F8 (cytochrome P450 family 4 subfamily F member 8)
- EPHX2 (epoxide hydrolase 2)
- GGT1 (gamma-glutamyltransferase 1)
- GPX1 (glutathione peroxidase 1)
- LOC103218526 (carbonyl reductase [NADPH] 1)
- LTA4H (leukotriene A4 hydrolase)
- LTC4S (leukotriene C4 synthase)
- PLA2G4B (phospholipase A2 group IVB)
- PRXL2B (peroxiredoxin like 2B)
- PTGDS (prostaglandin D2 synthase)
- PTGES (prostaglandin E synthase)
- PTGIS (prostaglandin I2 synthase)
- PTGS1 (prostaglandin-endoperoxide synthase 1)
- PTGS2 (prostaglandin-endoperoxide synthase 2)
- TBXAS1 (thromboxane A synthase 1)

Pathway: magnesium salicylate pharmacodynamics pathway
Identifier: PW:0002530
Parent terms: is a magnesium salicylate drug pathway
